Acylcarnitine (5Z,8Z,10E,14Z,17Z)-12-hydroxyicosa-5,8,10,14,17-pentaenoylcarnitine (SMP0124387, PW125843)

Organism: Homo sapiens
Category: Metabolic

Summary
(5Z,8Z,10E,14Z,17Z)-12-hydroxyicosa-5,8,10,14,17-pentaenoylcarnitine is an acylcarnitine. The general role of acylcarnitines is to transport acyl-groups, organic acids and fatty acids, from the cytoplasm into the mitochondria so that they can be broken down to produce energy. As part of this process, (5Z,8Z,10E,14Z,17Z)-12-hydroxyicosa-5,8,10,14,17-pentaenoic acid is first transported into the cell via the long-chain fatty acid transport protein 1 (FATP1). Once inside the cell it undergoes a reaction to form an acyl-CoA derivative called (5Z,8Z,10E,14Z,17Z)-12-hydroxyicosa-5,8,10,14,17-pentaenoyl-CoA. This reaction is facilitated by the long-chain fatty-acid CoA ligase 1 protein, which adds a CoA moiety to appropriate acyl groups. Many acyl-CoA groups will then further react with other zwitterionic compounds such as carnitine (to form acylcarnitines) and amino acids (to form acyl amides). The carnitine needed to form acylcarnitines inside the cell is transported into the cell by the organic cation/carnitine transporter 2. In forming an acylcarnitine derivative, (5Z,8Z,10E,14Z,17Z)-12-hydroxyicosa-5,8,10,14,17-pentaenoyl-CoA reacts with L-carnitine to form (5Z,8Z,10E,14Z,17Z)-12-hydroxyicosa-5,8,10,14,17-pentaenoylcarnitine. This reaction is catalyzed by carnitine O-palmitoyltransferase. This enzyme resides in the mitochondrial outer membrane. While this reaction takes place, the (5Z,8Z,10E,14Z,17Z)-12-hydroxyicosa-5,8,10,14,17-pentaenoylcarnitine is moved into the mitochondrial intermembrane space. Following the reaction, the newly synthesized acylcarnitine is transported into the mitochondrial matrix by a mitochondrial carnitine/acylcarnitine carrier protein found in the mitochondrial inner membrane. Once in the matrix, (5Z,8Z,10E,14Z,17Z)-12-hydroxyicosa-5,8,10,14,17-pentaenoylcarnitine can react with the carnitine O-palmitoyltransferase 2 enzyme found in the mitochondrial inner membrane to once again form (5Z,8Z,10E,14Z,17Z)-12-hydroxyicosa-5,8,10,14,17-pentaenoyl-CoA and L-carnitine. (5Z,8Z,10E,14Z,17Z)-12-hydroxyicosa-5,8,10,14,17-pentaenoyl-CoA then enters into the mitochondrial beta-oxidation pathway to form aceytl-CoA. Acetyl-CoA can go on to enter the TCA cycle, or it can react with L-carnitine to form L-acetylcarnitine in a reaction catalyzed by Carnitine O-acetyltransferase. This reaction can occur in both directions, and L-acetylcarnitine and CoA can react to form acetyl-CoA and L-carnitine in certain circumstances. Finally, acetyl-CoA in the cytosol can be catalyzed by acetyl-CoA carboxylase 1 to form malonyl-CoA, which inhibits the action of carnitine O-palmitoyltransferase 1, thereby preventing (5Z,8Z,10E,14Z,17Z)-12-hydroxyicosa-5,8,10,14,17-pentaenoylcarnitine from forming and thereby preventing it from being transported into the mitochondria.

Reactions among these elements
1. Malonyl-CoA => Acetyl-CoA + Carbon dioxide; catalyst: Malonyl-CoA decarboxylase, mitochondrial (MLYCD)
2. Acetyl-CoA + L-Carnitine <=> L-Acetylcarnitine + Coenzyme A; catalyst: Carnitine O-acetyltransferase (CRAT)
3. L-Acetylcarnitine + L-Carnitine => Acetyl-CoA + Coenzyme A; catalyst: Carnitine O-acetyltransferase (CRAT)
4. Acetyl-CoA => Malonyl-CoA; catalyst: Acetyl-CoA carboxylase 1 (ACACA)

Proteins
Carnitine O-palmitoyltransferase 1, liver isoform (CPT1A, P50416); Long-chain fatty acid transport protein 1 (SLC27A1, Q6PCB7); Mitochondrial carnitine/acylcarnitine carrier protein (SLC25A20, O43772); Long-chain-fatty-acid--CoA ligase 1 (ACSL1, P33121); Acetyl-CoA carboxylase 1 (ACACA, Q13085); Malonyl-CoA decarboxylase, mitochondrial (MLYCD, O95822); Carnitine O-palmitoyltransferase 2, mitochondrial (CPT2, P23786); Carnitine O-acetyltransferase (CRAT, P43155); Transporter

Genes in the diagram
SLC22A5

Compounds and other labels in the diagram
Acetyl-CoA; Adenosine monophosphate; Adenosine triphosphate; Biotin; Carbon dioxide; Coenzyme A; Fatty Acids; L-Acetylcarnitine; L-Carnitine; Magnesium; Malonyl-CoA; Manganese; Pyrophosphate

References
PMID 1607358, PMID 8584017, PMID 14702039, PMID 12189492, PMID 7892212